Pseudomonas brassicacearum WCS365
=================================

Carbohydrate-active enzymes of this genome, by CAZy family (locus or protein name [GenBank protein]).
Taxonomy ID: 930166
Lineage: cellular organisms; Bacteria; Pseudomonadati; Pseudomonadota; Gammaproteobacteria; Pseudomonadales; Pseudomonadaceae; Pseudomonas
Glycoside Hydrolases (GH) in 29 proteins; GlycosylTransferases (GT) in 52 proteins; Polysaccharide Lyases (PL) in 5 proteins; Carbohydrate Esterases (CE) in 4 proteins; Carbohydrate-Binding Modules (CBM) in 8 proteins

GH3 (2): LRP86_04015 (NagZ) [UII17098.1]; LRP86_03543 [UII16628.1]
GH13 (4): LRP86_04188 (Glge2) [UII17268.1]; LRP86_05174 (TreY) [UII18250.1]; LRP86_04189 [UII17269.1]; LRP86_03194 (Trea_1) [UII16281.1]
GH15 (1): LRP86_00243 [UII13393.1]
GH19 (1): LRP86_03363 [UII16450.1]
GH23 (4): LRP86_01884 (Mltd_1) [UII14994.1]; LRP86_00976 (Mltf_1) [UII14107.1]; LRP86_03849 (Mltf_3) [UII16932.1]; LRP86_04002 (SlT) [UII17085.1]
GH23+CBM50+CBM50 (1): LRP86_05488 (Mltd_2) [UII18564.1]
GH32 (1): LRP86_04501 (SacA) [UII17580.1]
GH37 (1): LRP86_04517 (Trea_2) [UII17596.1]
GH68 (1): LRP86_01459 (SacB) [UII14579.1]
GH73 (1): LRP86_03722 [UII16805.1]
GH77 (1): LRP86_05173 (MalQ) [UII18249.1]
GH102 (1): LRP86_01763 (MltA) [UII14873.1]
GH103 (2): LRP86_01415 [UII14535.1]; LRP86_01422 (MltB) [UII14542.1]
GH186 (2): LRP86_02597 (MdoG) [UII15697.1]; LRP86_03228 (MdoD) [UII16315.1]
GHnc (2): LRP86_00431 (MltG) [UII13575.1]; LRP86_01421 (Rlpa_1) [UII14541.1]
GT2 (12): LRP86_00113 [UII13272.1]; LRP86_02351 (PgaC) [UII15454.1]; LRP86_01017 (Alg8) [UII14148.1]; LRP86_00112 [UII13271.1]; LRP86_00002 [UII13162.1]; LRP86_00010 [UII13170.1]; LRP86_05106 (RgtE) [UII18182.1]; LRP86_02709 [UII15809.1]; LRP86_02598 (OpgH) [UII15698.1]; LRP86_03618 [UII16701.1]; LRP86_03821 [UII16904.1]; LRP86_02662 [UII15762.1]
GT4 (17): LRP86_02128 [UII15238.1]; LRP86_01370 [UII14490.1]; LRP86_00882 (Mgta_1) [UII14013.1]; LRP86_02136 (Msha_4) [UII15246.1]; LRP86_00110 (Msha_1) [UII13269.1]; LRP86_01373 (Msha_3) [UII14493.1]; LRP86_02127 [UII15237.1]; LRP86_02135 [UII15245.1]; LRP86_01149 (Mgta_2) [UII14280.1]; LRP86_01368 (Msha_2) [UII14488.1]; LRP86_02137 (PimA) [UII15247.1]; LRP86_01367 [UII14487.1]; LRP86_02707 (fragment) [UII15807.1]; LRP86_02697 (RfaG) [UII15797.1]; LRP86_02708 (fragment) [UII15808.1]; LRP86_03824 (Msha_6) (fragment) [UII16907.1]; LRP86_02703 (Msha_5) [UII15803.1]
GT4+GT2 (1): LRP86_00008 [UII13168.1]
GT5 (1): LRP86_05171 (GlgA) [UII18247.1]
GT9 (2): LRP86_02696 (RfaC) [UII15796.1]; LRP86_02695 (RfaF) [UII15795.1]
GT19 (1): LRP86_03304 (LpxB) [UII16391.1]
GT28 (1): LRP86_01048 (MurG) [UII14179.1]
GT30 (1): LRP86_02723 (WaaA) [UII15823.1]
GT35 (1): LRP86_02573 (MalP) [UII15673.1]
GT44 (1): LRP86_02837 [UII15935.1]
GT51 (3): LRP86_01235 (MrcB) [UII14359.1]; LRP86_01822 (MtgA) [UII14932.1]; LRP86_02630 (MrcA) [UII15730.1]
GT104 (1): LRP86_03867 [UII16950.1]
GT119 (2): LRP86_01049 (FtsW) [UII14180.1]; LRP86_01423 (MrdB) [UII14543.1]
GT121 (2): LRP86_02710 [UII15810.1]; LRP86_00111 [UII13270.1]
GTnc (3): LRP86_00016 [UII13176.1]; LRP86_04908 [UII17987.1]; LRP86_05277 [UII18353.1]
GTnc+GT2 (1): LRP86_00004 [UII13164.1]
PL5 (1): LRP86_01023 (AlgL) [UII14154.1]
PL7 (4): LRP86_01749 (Alya_3) [UII14859.1]; LRP86_01748 (Alya_2) [UII14858.1]; LRP86_01747 (Alya_1) [UII14857.1]; LRP86_05743 [UII18819.1]
CE4 (1): LRP86_00573 [UII13713.1]
CE4+GH153 (1): LRP86_02350 (PgaB) [UII15453.1]
CE9 (1): LRP86_00968 (AgaA) [UII14099.1]
CE11 (1): LRP86_01042 (LpxC) [UII14173.1]
CBM48+GH13 (3): LRP86_05176 (GlgX) [UII18252.1]; LRP86_04190 (Glgb_1) [UII17270.1]; LRP86_05172 (Glgb_2) [UII18248.1]
CBM50 (4): LRP86_02494 (KbP) [UII15596.1]; LRP86_02247 [UII15357.1]; LRP86_03321 [UII16408.1]; LRP86_02752 (Amic_2) [UII15852.1]